One subsystem of EMBL GEMs Halomonas korlensis CGMCC 1 6981, a genome-scale metabolic model of Halomonas korlensis CGMCC 1 6981: 10 reactions and 13 genes.
The model file names no subsystems; reactions are grouped by the subsystem or pathway that their identifiers have in BiGG, VMH, KEGG or MetaCyc, so a group may be only a fragment of its pathway.

1. D-serine dehydrogenase
   NADP+ + D-Serine ⇌ 2-Aminomalonate semialdehyde + H+ + NADPH  (cytosol)
   Genes: WP_089796539.1

2. L-serine dehydrogenase, EC 1.1.1.276
   NADP+ + L-Serine ⇌ 2-Aminomalonate semialdehyde + H+ + NADPH  (cytosol)
   Genes: WP_089796539.1

3. Glycerate kinase, EC 2.7.1.31
   ATP + (R)-Glycerate → D-Glycerate 2-phosphate + ADP + H+  (cytosol)
   Genes: WP_089796012.1

4. Phosphoglycerate dehydrogenase, EC 1.1.1.95
   3-Phospho-D-glycerate + NAD+ → 3-Phosphohydroxypyruvate + H+ + NADH  (cytosol)
   Genes: WP_089796248.1 or WP_089797239.1

5. Phosphoserine transaminase, EC 2.6.1.52
   3-Phosphohydroxypyruvate + L-Glutamate → 2-Oxoglutarate + O-Phospho-L-serine  (cytosol)
   Genes: WP_089796939.1

6. Phosphoserine phosphatase (L-serine), EC 3.1.3.3
   H2O + O-Phospho-L-serine → Phosphate + L-Serine  (cytosol)
   Genes: WP_089793051.1 or WP_089795020.1 or WP_089795106.1

7. Glycine hydroxymethyltransferase, reversible, EC 2.1.2.1
   L-Serine + 5,6,7,8-Tetrahydrofolate ⇌ Glycine + H2O + 5,10-Methylenetetrahydrofolate  (cytosol)
   Genes: WP_089793134.1

8. Glycine C-acetyltransferase, EC 2.3.1.37
   Acetyl-CoA + Glycine ⇌ L-2-Amino-3-oxobutanoate + CoA  (cytosol)

9. L-serine deaminase, EC 4.3.1.19
   L-Serine → Ammonium + Pyruvate  (cytosol)
   Genes: WP_089795147.1 or WP_089795899.1 or WP_089797510.1 or WP_089797516.1

10. D-serine deaminase, EC 4.3.1.18
   D-Serine → Ammonium + Pyruvate  (cytosol)
   Genes: WP_089797510.1

Genes: WP_089796539.1, WP_089793134.1, WP_089796012.1, WP_089796248.1, WP_089797239.1, WP_089796939.1, WP_089793051.1, WP_089795020.1, WP_089795106.1, WP_089797510.1, WP_089795147.1, WP_089795899.1, WP_089797516.1

Subsystem: Glycine and Serine Metabolism